Coenzyme F420 biosynthesis in Thermococcus peptonophilus

Class: Cofactor biosynthesis. Proteins placed by automatic annotation (unreviewed entries).

Other members. Genes: A0127_04875 (A0A142CUU3)
